Heparin biosynthesis in Ancylostoma duodenale

Class: Glycan metabolism. Proteins placed by automatic annotation (unreviewed entries).

Other members. Genes: ANCDUO_13608 (A0A0C2D2F1), ANCDUO_17789 (A0A0C2G4X9)
